Gluconeogenesis in Deinococcus aerius

Class: Carbohydrate biosynthesis. Proteins placed by automatic annotation (unreviewed entries).

Member: pyruvate, water dikinase (EC 2.7.9.2). Genes: DAERI_170047 (A0A2I9DMK1)
  pyruvate + ATP + H2O = phosphoenolpyruvate + AMP + phosphate + 2 H(+) [RHEA:11364]
Member: glucose-6-phosphate isomerase (EC 5.3.1.9). Genes: pgi (DAERI_030234, A0A2I9DG31)
  alpha-D-glucose 6-phosphate = beta-D-fructose 6-phosphate [RHEA:11816]
Member: triose-phosphate isomerase (EC 5.3.1.1). Genes: tpiA (DAERI_030004, A0A2I9DFK2)
  D-glyceraldehyde 3-phosphate = dihydroxyacetone phosphate [RHEA:18585]
Member: phosphoenolpyruvate carboxykinase (ATP) (EC 4.1.1.49). Genes: pckA (DAERI_090135, A0A2I9CWW7)
  oxaloacetate + ATP = phosphoenolpyruvate + ADP + CO2 [RHEA:18617]
